Ascorbate and aldarate metabolism - Aerococcus christensenii
KEGG pathway acg00053
Organism: Aerococcus christensenii (Prokaryotes > Bacteria > Bacilli > Aerococcus)
Derived from the reference map by orthology, which does not show that the pathway is active here.
Class: Metabolism > Carbohydrate metabolism

Ascorbate degradation, ascorbate => D-xylulose-5P (module M00550, partly present)
(1) Ascorbate => L-Ascorbate 6-phosphate. Protein N(pi)-phospho-L-histidine + Ascorbate <=> Protein histidine + L-Ascorbate 6-phosphate (R07671, EC 2.7.1.194). Catalysed by ascorbate PTS system EIIB component: AWM71_03550, AWM71_03780, AWM71_03830; ascorbate PTS system EIIC component: AWM71_03545.
(2) L-Ascorbate 6-phosphate => 3-Dehydro-L-gulonate 6-phosphate. L-Ascorbate 6-phosphate + H2O <=> 3-Dehydro-L-gulonate 6-phosphate (R07677, EC 3.1.1.-). Catalysed by L-ascorbate 6-phosphate lactonase: AWM71_03535, AWM71_03765.
(3) 3-Dehydro-L-gulonate 6-phosphate => L-Xylulose 5-phosphate. 3-Dehydro-L-gulonate 6-phosphate + H+ <=> L-Xylulose 5-phosphate + CO2 (R07125, EC 4.1.1.85). Catalysed by 3-dehydro-L-gulonate-6-phosphate decarboxylase: ulaD (AWM71_00405), ulaD (AWM71_03555), AWM71_03810.
(4) L-Xylulose 5-phosphate => L-Ribulose 5-phosphate. L-Ribulose 5-phosphate <=> L-Xylulose 5-phosphate (R03244, EC 5.1.3.22). Catalysed by L-ribulose-5-phosphate 3-epimerase: AWM71_00400, AWM71_03560, AWM71_03790, AWM71_03815.
(5) L-Ribulose 5-phosphate <=> D-Xylulose 5-phosphate (R05850, EC 5.1.3.4). Catalysed by L-ribulose-5-phosphate 4-epimerase: araD (AWM71_00395), araD (AWM71_03565), araD (AWM71_03795), AWM71_03820.
